Organism: Helianthus annuus
Source: MapMan bin assignment (PLAZA 5.0)

Genes assigned to this bin (10):
HanXRQChr13g0387981 HanXRQChr04g0113851 HanXRQChr15g0483151 HanXRQChr03g0071761 HanXRQChr11g0341181 HanXRQChr07g0186211 HanXRQChr05g0150561 HanXRQChr13g0400701 HanXRQChr10g0290641 HanXRQChr03g0061541

MapMan bin: Multi-process regulation > phosphatidylinositol and inositol phosphate system > biosynthesis > phosphatidylinositol kinase activities > phosphatidylinositol 4-phosphate 5-kinase (PIP5K)
Identifier: 27.5.1.4.3
Parent bin: Multi-process regulation > phosphatidylinositol and inositol phosphate system > biosynthesis > phosphatidylinositol kinase activities
